UMP biosynthesis via salvage pathway in Epilithonimonas hispanica

Class: Pyrimidine metabolism. Proteins placed by automatic annotation (unreviewed entries).

Sub-pathway: UMP from uridine
Step 1 of 1: uridine/cytidine kinase (EC 2.7.1.48). Genes: DRF58_05745 (A0A3D9D0S7)
  cytidine + ATP = CMP + ADP + H(+) [RHEA:24674]
  uridine + ATP = UMP + ADP + H(+) [RHEA:16825]
